# RNA polymerase - Serratia sp. AS12
KEGG pathway srs03020
Organism: Serratia sp. AS12 (Prokaryotes > Bacteria > Enterobacteria > Serratia)
Projected from a reference pathway through KEGG orthologs, so not all of it need apply to this organism.
Class: Genetic Information Processing > Transcription

Genes
* SerAS12_0234: DNA-directed RNA polymerase subunit beta [K03043; EC 2.7.7.6]
* SerAS12_0235: DNA-directed RNA polymerase subunit beta' [K03046; EC 2.7.7.6]
* SerAS12_4618: DNA-directed RNA polymerase subunit alpha [K03040; EC 2.7.7.6]
* SerAS12_4955: DNA-directed RNA polymerase, omega subunit [K03060; EC 2.7.7.6]
